Organism: Corynebacterium hindlerae. Proteins placed by automatic annotation (unreviewed entries).

Member: UDP-glucose 4-epimerase (EC 5.1.3.2). Genes: galE (HW450_01530, A0A7G5FFR9)
  UDP-alpha-D-glucose = UDP-alpha-D-galactose [RHEA:22168]

Pathway: galactose metabolism (carbohydrate metabolism) in Corynebacterium hindlerae.
